Pathway: Chlorocyclohexane and chlorobenzene degradation - Yersinia similis
KEGG pathway ysi00361
Organism: Yersinia similis (Prokaryotes > Bacteria > Enterobacteria > Yersinia)
Projected from a reference pathway through KEGG orthologs, so not all of it need apply to this organism.
Class: Metabolism > Xenobiotics biodegradation and metabolism

Reactions
* 2,5-Dichloro-carboxymethylenebut-2-en-4-olide => 2,5-Dichloro-4-oxohex-2-enedioate. 2,5-Dichloro-carboxymethylenebut-2-en-4-olide + H2O <=> 2,5-Dichloro-4-oxohex-2-enedioate (R06835, EC 3.1.1.45). Catalysed by carboxymethylenebutenolidase: BF17_09295.
* cis-2-Chloro-4-carboxymethylenebut-2-en-1,4-olide => 2-Chloromaleylacetate. cis-2-Chloro-4-carboxymethylenebut-2-en-1,4-olide + H2O <=> 2-Chloromaleylacetate (R05511, EC 3.1.1.45). Catalysed by carboxymethylenebutenolidase: BF17_09295.
* trans-4-Carboxymethylenebut-2-en-4-olide => 2-Maleylacetate. trans-4-Carboxymethylenebut-2-en-4-olide + H2O <=> 2-Maleylacetate (R06838, EC 3.1.1.45). Catalysed by carboxymethylenebutenolidase: BF17_09295.
* cis-4-Carboxymethylenebut-2-en-4-olide => 2-Maleylacetate. cis-4-Carboxymethylenebut-2-en-4-olide + H2O <=> 2-Maleylacetate (R03893, EC 3.1.1.45). Catalysed by carboxymethylenebutenolidase: BF17_09295.
* Protoanemonin => cis-Acetylacrylate. Protoanemonin + H2O <=> cis-Acetylacrylate (R05510, EC 3.1.1.45). Catalysed by carboxymethylenebutenolidase: BF17_09295.
* 2,3,5-Trichlorodienelactone => 2,3,5-Trichloromaleylacetate. 2,3,5-Trichlorodienelactone + H2O <=> 2,3,5-Trichloromaleylacetate (R09136, EC 3.1.1.45). Catalysed by carboxymethylenebutenolidase: BF17_09295.
